Galactose metabolism - Atta colombica
KEGG pathway acoc00052
Organism: Atta colombica (Eukaryotes > Animals > Insects > Hymenoptera)
Projected from a reference pathway through KEGG orthologs, so not all of it need apply to this organism.
Only part of this genome's gene assignments is listed here.
Class: Metabolism > Carbohydrate metabolism

Galactose degradation, Leloir pathway, galactose => alpha-D-glucose-1P (module M00632, complete in this genome):
1) D-Galactose <=> alpha-D-Galactose (R10619, EC 5.1.3.3). Catalysed by aldose 1-epimerase: 108685319, 108691472, 108691573.
2) alpha-D-Galactose => alpha-D-Galactose 1-phosphate. ATP + alpha-D-Galactose <=> ADP + alpha-D-Galactose 1-phosphate (R01092, EC 2.7.1.6). Catalysed by galactokinase: 108687647.
3) alpha-D-Galactose 1-phosphate + UDP-glucose <=> UDP-alpha-D-galactose + D-Glucose 1-phosphate. UDP-glucose + alpha-D-Galactose 1-phosphate <=> D-Glucose 1-phosphate + UDP-alpha-D-galactose (R00955, EC 2.7.7.12). Catalysed by UDPglucose--hexose-1-phosphate uridylyltransferase: Galt (108685510).
4) UDP-alpha-D-galactose <=> UDP-glucose. UDP-glucose <=> UDP-alpha-D-galactose (R00291, EC 5.1.3.2). Catalysed by UDP-glucose 4-epimerase: 108689587, Gale (108691921).

Further reactions:
- D-Galactose <=> Galactitol. D-Galactose + NADH + H+ <=> Galactitol + NAD+ (R01093, EC 1.1.1.21). Catalysed by aldehyde reductase: 108684462.
- D-Tagatose 6-phosphate <=> D-Tagatose 1,6-bisphosphate. D-Tagatose 6-phosphate + ATP <=> D-Tagatose 1,6-bisphosphate + ADP (R03236, EC 2.7.1.11). Catalysed by 6-phosphofructokinase 1: Pfk (108694486).
- D-Tagatose 6-phosphate <=> D-Tagatose 1,6-bisphosphate. CTP + D-Tagatose 6-phosphate <=> CDP + D-Tagatose 1,6-bisphosphate (R03237, EC 2.7.1.11). Catalysed by 6-phosphofructokinase 1: Pfk.
- D-Tagatose 6-phosphate <=> D-Tagatose 1,6-bisphosphate. UTP + D-Tagatose 6-phosphate <=> UDP + D-Tagatose 1,6-bisphosphate (R03238, EC 2.7.1.11). Catalysed by 6-phosphofructokinase 1: Pfk.
- D-Tagatose 6-phosphate <=> D-Tagatose 1,6-bisphosphate. ITP + D-Tagatose 6-phosphate <=> IDP + D-Tagatose 1,6-bisphosphate (R03239, EC 2.7.1.11). Catalysed by 6-phosphofructokinase 1: Pfk.
- D-Galactose <=> Galactitol. D-Galactose + NADPH + H+ <=> Galactitol + NADP+ (R01095, EC 1.1.1.21). Catalysed by aldehyde reductase: 108684462.
- Lactose => alpha-D-Glucose + D-Galactose. Lactose + H2O <=> alpha-D-Glucose + D-Galactose (R01678, EC 3.2.1.23). Catalysed by beta-galactosidase: 108693648.
- alpha-D-Glucose <=> alpha-D-Glucose 6-phosphate. ATP + alpha-D-Glucose <=> ADP + alpha-D-Glucose 6-phosphate (R01786, EC 2.7.1.1). Catalysed by hexokinase: Hex-A (108684525), 108691155.
- Sucrose => D-Glucose + D-Fructose. Sucrose + H2O <=> D-Fructose + D-Glucose (R00801, EC 3.2.1.20). Catalysed by alpha-glucosidase: Hbg2 (108687322), Hbg3 (108691698); lysosomal alpha-glucosidase: 108694065.
- D-Glucose 1-phosphate <=> UDP-glucose. UTP + D-Glucose 1-phosphate <=> Diphosphate + UDP-glucose (R00289, EC 2.7.7.9). Catalysed by UTP--glucose-1-phosphate uridylyltransferase: UGP (108690881).
- D-Glucose 1-phosphate <=> alpha-D-Glucose 6-phosphate (R00959, EC 5.4.2.2). Catalysed by phosphoglucomutase: Pgm1 (108684532); phosphoglucomutase / phosphopentomutase: Pgm2a (108685841).

Modules complete in this genome:
- Galactose degradation, Leloir pathway, galactose => alpha-D-glucose-1P (M00632)
- UDP-Gal biosynthesis, Gal => UDP-Gal (M00554)
